A KEGG organism pathway
Organism: Microbacterium testaceum (Prokaryotes > Bacteria > Actinomycetota > Microbacterium)
Derived from the reference map by orthology, which does not show that the pathway is active here.

Genes:
* MTES_1576: DNA polymerase III, epsilon subunit [K02342; EC 2.7.7.7]
* MTES_3027: DNA polymerase III, epsilon subunit [K02342; EC 2.7.7.7]
* MTES_3619: DNA polymerase III, epsilon subunit [K02342; EC 2.7.7.7]
* dnaE (MTES_0092): DNA polymerase III, alpha subunit [K02337; EC 2.7.7.7]
* MTES_2628: DNA polymerase III, gamma/tau subunits [K02343; EC 2.7.7.7]
* MTES_2674: ATPase [K02341; EC 2.7.7.7]
* MTES_3371: DNA polymerase III, delta subunit [K02340; EC 2.7.7.7]
* dnaN (MTES_1507): DNA polymerase sliding clamp subunit [K02338; EC 2.7.7.7]
* dnaB (MTES_1561): replicative DNA helicase [K02314; EC 5.6.2.3]
* MTES_3407: DNA primase [K02316; EC 2.7.7.101]
* ssb (MTES_1556): single-stranded DNA-binding protein [K03111]
* MTES_3309: single-stranded DNA-binding protein [K03111]
* MTES_2524: ribonuclease HI [K03469; EC 3.1.26.4]
* MTES_3266: ribonuclease HII [K03470; EC 3.1.26.4]
* polA (MTES_3564): DNA polymerase I - 3'-5' exonuclease and polymerase domains [K02335; EC 2.7.7.7]
* ligA (MTES_3291): NAD-dependent DNA ligase [K01972; EC 6.5.1.2]

Name of this pathway: DNA replication - Microbacterium testaceum
KEGG pathway mts03030
Class: Genetic Information Processing > Replication and repair

A complex network of interacting proteins and enzymes is required for DNA replication. Generally, DNA replication follows a multistep enzymatic pathway. At the DNA replication fork, a DNA helicase (DnaB or MCM complex) precedes the DNA synthetic machinery and unwinds the duplex parental DNA in cooperation with the SSB or RPA. On the leading strand, replication occurs continuously in a 5 to 3 direction, whereas on the lagging strand, DNA replication occurs discontinuously by synthesis and joining of short Okazaki fragments. In prokaryotes, the leading strand replication apparatus consists of a DNA polymerase (pol III core), a sliding clamp (beta), and a clamp loader (gamma delta complex). The DNA primase (DnaG) is needed to form RNA primers. Normally, during replication of the lagging-strand DNA template, an RNA primer is removed either by an RNase H or by the 5 to 3 exonuclease activity of DNA pol I, and the DNA ligase joins the Okazaki fragments. In eukaryotes, three DNA polymerases (alpha, delta, and epsilon) have been identified. DNA primase forms a permanent complex with DNA polymerase alpha. PCNA and RFC function as a clamp and a clamp loader. FEN 1 and RNase H1 remove the RNA from the Okazaki fragments and DNA ligase I joins the DNA.
